Organism: Hymenobacter fodinae. Proteins placed by automatic annotation (unreviewed entries).

Sub-pathway: thiamine phosphate from 4-amino-2-methyl-5-diphosphomethylpyrimidine and 4-methyl-5-(2-phosphoethyl)-thiazole
Step 1 of 1: thiamine phosphate synthase (EC 2.5.1.3). Genes: thiE (EU556_16025, A0A4Z0P3W7)
  4-methyl-5-(2-phosphooxyethyl)-thiazole + 4-amino-2-methyl-5-(diphosphooxymethyl)pyrimidine + H(+) = thiamine phosphate + diphosphate [RHEA:22328]
  2-(2-carboxy-4-methylthiazol-5-yl)ethyl phosphate + 4-amino-2-methyl-5-(diphosphooxymethyl)pyrimidine + 2 H(+) = thiamine phosphate + CO2 + diphosphate [RHEA:47848]
  2-[(2R,5Z)-2-carboxy-4-methylthiazol-5(2H)-ylidene]ethyl phosphate + 4-amino-2-methyl-5-(diphosphooxymethyl)pyrimidine + 2 H(+) = thiamine phosphate + CO2 + diphosphate [RHEA:47844]

Sub-pathway: thiamine diphosphate from thiamine phosphate
Step 1 of 1: thiamine-phosphate kinase (EC 2.7.4.16). Genes: thiL (EU556_16120, A0A4Z0P4L9)
  thiamine phosphate + ATP = thiamine diphosphate + ADP [RHEA:15913]

Not placed at a step:
Member: phosphomethylpyrimidine synthase (EC 4.1.99.17). Genes: thiC (EU556_16035, A0A4Z0P5A4)
  5-amino-1-(5-phospho-beta-D-ribosyl)imidazole + S-adenosyl-L-methionine = 4-amino-2-methyl-5-(phosphooxymethyl)pyrimidine + CO + 5'-deoxyadenosine + formate + L-methionine + 3 H(+) [RHEA:24840]
Member: thiazole synthase (EC 2.8.1.10). Genes: thiG (EU556_16020, A0A4Z0P569)
  [ThiS sulfur-carrier protein]-C-terminal-Gly-aminoethanethioate + 2-iminoacetate + 1-deoxy-D-xylulose 5-phosphate = [ThiS sulfur-carrier protein]-C-terminal Gly-Gly + 2-[(2R,5Z)-2-carboxy-4-methylthiazol-5(2H)-ylidene]ethyl phosphate + 2 H2O + H(+) [RHEA:26297]

Pathway: thiamine diphosphate biosynthesis (cofactor biosynthesis) in Hymenobacter fodinae.
